L-valine degradation in Mandrillus leucophaeus

Class: Amino-acid degradation. Proteins placed by automatic annotation (unreviewed entries).

Member: 3-hydroxyisobutyrate dehydrogenase (EC 1.1.1.31). Genes: ENSMLEG00000029648.1 (A0A2K5Y5U6)
  3-hydroxy-2-methylpropanoate + NAD(+) = 2-methyl-3-oxopropanoate + NADH + H(+) [RHEA:17681]
Member: 3-hydroxyisobutyryl-CoA hydrolase (EC 3.1.2.4). Genes: ENSMLEG00000029940.1 (A0A2K5Y7I4)
  3-hydroxy-2-methylpropanoyl-CoA + H2O = 3-hydroxy-2-methylpropanoate + CoA + H(+) [RHEA:20888]
